Glycolysis / Gluconeogenesis in unclassified Leptotrichia (metagenomic species pangenome msp_1786)
Subsystem of Gut microbiome atlas model msp_1786, a genome-scale metabolic model of unclassified Leptotrichia (metagenomic species pangenome msp_1786). It holds 24 reactions.
The model file names no subsystems; reactions are grouped by the subsystem or pathway that their identifiers have in BiGG, VMH, KEGG or MetaCyc, so a group may be only a fragment of its pathway.

reaction | equation | compartment | EC | gene rule | PMID
Acetate:CoA ligase (AMP-forming) | ATP + CoA + Acetate + H+ → PPi + AMP + Acetyl-CoA | cytosol | 6.2.1.1 | - | -
acetyl-CoA:enzyme N6-(dihydrolipoyl)lysine S-acetyltransferase | Acetyl-CoA + Dihydrolipoamide ⇌ CoA + S-Acetyldihydrolipoamide | cytosol | 2.3.1.12 | - | -
ATP:oxaloacetate carboxy-lyase (transphosphorylating) | ATP + Oxaloacetate + H+ → ADP + CO2 + Phosphoenolpyruvate | cytosol | 4.1.1.49 | - | -
ATP:pyruvate O2-phosphotransferase | ADP + Phosphoenolpyruvate → ATP + Pyruvate | cytosol | 2.7.1.40 | - | -
pyruvate:thiamin diphosphate acetaldehydetransferase | Pyruvate + TPP + H+ → CO2 + 2-Hydroxyethyl-ThPP | cytosol | 1.2.4.1, 2.2.1.6, 4.1.1.1 | - | -
2-(alpha-Hydroxyethyl)thiamine diphosphate:lipoamide | Lipoamide + 2-Hydroxyethyl-ThPP → TPP + S-Acetyldihydrolipoamide | cytosol | 1.2.4.1 | - | -
pyruvate:ferredoxin 2-oxidoreductase (CoA-acetylating) | CoA + Pyruvate + 2 Oxidizedferredoxin → CO2 + Acetyl-CoA + 2 H+ + 2 Reducedferredoxin | cytosol | 1.2.7.1 | - | -
2-Phospho-D-glycerate hydro-lyase | 2-Phospho-D-glycerate ⇌ H2O + Phosphoenolpyruvate | cytosol | 4.2.1.11 | - | -
Ethanol:NAD+ oxidoreductase | NAD + Ethanol ⇌ NADH + H+ + Acetaldehyde | cytosol | 1.1.1.1, 1.1.1.71 | - | -
alpha-D-Glucose 1-phosphate 1,6-phosphomutase | Glucose-1-phosphate ⇌ D-glucose-6-phosphate | cytosol | 5.4.2.2, 5.4.2.5 | - | -
alpha-D-Glucose 6-phosphate ketol-isomerase | D-glucose-6-phosphate ⇌ beta-D-Glucose 6-phosphate | cytosol | 5.1.3.15, 5.3.1.9 | - | -
beta-D-Glucose 6-phosphate ketol-isomerase | beta-D-Glucose 6-phosphate ⇌ D-fructose-6-phosphate | cytosol | 5.3.1.9 | - | -
D-Glyceraldehyde-3-phosphate ketol-isomerase | Glyceraldehyde3-phosphate ⇌ Glycerone-phosphate | cytosol | 5.3.1.1 | - | -
D-glyceraldehyde 3-phosphate:NADP+ oxidoreductase | H2O + NADP + Glyceraldehyde3-phosphate → NADPH + 2 H+ + 3-Phosphoglycerate | cytosol | 1.2.1.9 | - | -
2-Phospho-D-glycerate 2,3-phosphomutase | 2-Phospho-D-glycerate ⇌ 3-Phosphoglycerate | cytosol | 5.4.2.1, 5.4.2.4 | - | -
D-Glyceraldehyde-3-phosphate:NAD+ oxidoreductase(phosphorylating) | NAD + Phosphate + Glyceraldehyde3-phosphate ⇌ NADH + 1,3-Bisphospho-D-glycerate | cytosol | 1.2.1.12, 1.2.1.13, 1.2.1.59 | - | -
ATP:3-phospho-D-glycerate 1-phosphotransferase | ADP + 1,3-Bisphospho-D-glycerate → ATP + H+ + 3-Phosphoglycerate | cytosol | 2.7.2.3 | - | -
alpha-D-Glucose 1-epimerase | D-Glucose ⇌ beta-D-Glucose | cytosol | 5.1.3.3 | - | -
ATP:D-glucose 6-phosphotransferase | ATP + beta-D-Glucose → ADP + beta-D-Glucose 6-phosphate | cytosol | 2.7.1.1, 2.7.1.2 | - | -
Protein-N(pai)-phosphohistidine:sugar N(pai)-phosphotransferase | D-Glucose + H+ + Protein N-pros-phosphohistidine → D-glucose-6-phosphate + Protein histidine | cytosol | 2.7.1.69 | - | -
Protein-N(pai)-phosphohistidine:sugar N(pai)-phosphotransferase | H+ + Salicin + Protein N-pros-phosphohistidine → Salicin-6P + Protein histidine | cytosol | 2.7.1.69 | - | -
Salicin 6-phosphate glucohydrolase | H2O + Salicin-6P → beta-D-Glucose 6-phosphate + Saligenin | cytosol | 3.2.1.86 | - | -
Protein-N(pai)-phosphohistidine:sugar N(pai)-phosphotransferase | H+ + Ursin + Protein N-pros-phosphohistidine → Arbutin-6P + Protein histidine | cytosol | 2.7.1.69 | - | -
Arbutin 6-phosphate glucohydrolase | H2O + Arbutin-6P → Quinol + beta-D-Glucose 6-phosphate | cytosol | 3.2.1.86 | - | -